A KEGG organism pathway
Organism: Halorientalis sp. IM1011 (Prokaryotes > Archaea > Methanobacteriota > Halorientalis)
Derived from the reference map by orthology, which does not show that the pathway is active here.

Reactions
  Succinate + Quinone => Fumarate + Hydroquinone. Quinone + Succinate <=> Hydroquinone + Fumarate (R02164, EC 1.3.5.1). Catalysed by succinate dehydrogenase flavoprotein subunit: BV210_15485; succinate dehydrogenase iron-sulfur subunit: BV210_15490, BV210_15835; succinate dehydrogenase cytochrome b subunit: BV210_15500; succinate dehydrogenase membrane anchor subunit: BV210_15495.
  Ubiquinone + NADH + H+ => Ubiquinol + NAD+. Ubiquinone + NADH + H+ + 4 H+ <=> Ubiquinol + NAD+ + 4 H+ (R11945, EC 7.1.1.2). Catalysed by NADH-quinone oxidoreductase subunit A: BV210_02755; NADH-quinone oxidoreductase subunit B: BV210_02760; NADH-quinone oxidoreductase subunit H: BV210_02770; NADH-quinone oxidoreductase subunit I: BV210_02775; NADH-quinone oxidoreductase subunit J: BV210_02785; NADH-quinone oxidoreductase subunit K: BV210_02795; NADH-quinone oxidoreductase subunit L: BV210_02800; NADH-quinone oxidoreductase subunit M: BV210_02805; NADH-quinone oxidoreductase subunit N: BV210_02810; NADH-quinone oxidoreductase subunit C/D: BV210_02765, BV210_02780.

Other genes on the map
  BV210_00775: NADH dehydrogenase [K03885; EC 1.6.5.9]
  BV210_02910: NADH dehydrogenase [K03885; EC 1.6.5.9]
  BV210_00930: protoheme IX farnesyltransferase [K02257; EC 2.5.1.141]
  BV210_05985: cox-type terminal oxidase subunit III [K02276; EC 7.1.1.9]
  BV210_14345: cox-type terminal oxidase subunit III [K02276; EC 7.1.1.9]
  BV210_02085: cytochrome c oxidase subunit I [K02274; EC 7.1.1.9]
  BV210_02950: cytochrome-c oxidase [K02274; EC 7.1.1.9]
  BV210_05995: cytochrome C oxidase subunit I [K02274; EC 7.1.1.9]
  BV210_06140: cytochrome-c oxidase [K02274; EC 7.1.1.9]
  BV210_14910: cytochrome C oxidase subunit I [K02274; EC 7.1.1.9]
  BV210_00925: cytochrome c oxidase subunit II [K02275; EC 7.1.1.9]
  BV210_06000: cytochrome c oxidase subunit II [K02275; EC 7.1.1.9]
  BV210_14905: cytochrome C oxidase subunit II [K02275; EC 7.1.1.9]
  BV210_13945: cytochrome AA3 biosynthesis protein [K02259; EC 1.17.99.9]
  BV210_11060: cytochrome ubiquinol oxidase subunit I [K00425; EC 7.1.1.7]
  BV210_11065: cytochrome d ubiquinol oxidase subunit II [K00426; EC 7.1.1.7]
  BV210_09130: ATP synthase subunit A [K02117; EC 7.1.2.2, 7.2.2.1]
  BV210_09125: ATP synthase subunit B [K02118]
  BV210_09140: ATP synthase A1 subunit C [K02119]
  BV210_09115: V-type ATP synthase subunit D [K02120]
  BV210_09145: V-type ATP synthase subunit E [K02121]
  BV210_09135: V-type ATP synthase subunit F [K02122]
  BV210_09160: ATP synthase archaeal subunit H [K02107]
  BV210_09155: V-type ATP synthase subunit I [K02123]
  BV210_09150: F0F1 ATP synthase subunit C [K02124]
  BV210_04230: inorganic pyrophosphatase [K01507; EC 3.6.1.1]

Name of this pathway: Oxidative phosphorylation - Halorientalis sp. IM1011
KEGG pathway hali00190
Class: Metabolism > Energy metabolism

Modules complete in this genome
  Succinate dehydrogenase, prokaryotes (M00149)
  Cytochrome c oxidase, prokaryotes (M00155)
  V/A-type ATPase, prokaryotes (M00159)
